Oxidative phosphorylation - Lysinibacillus varians
KEGG pathway lgy00190
Organism: Lysinibacillus varians (Prokaryotes > Bacteria > Bacilli > Lysinibacillus)
Derived from the reference map by orthology, which does not show that the pathway is active here.
Class: Metabolism > Energy metabolism

Reactions:
  Succinate + Quinone => Fumarate + Hydroquinone. Quinone + Succinate <=> Hydroquinone + Fumarate (R02164, EC 1.3.5.1). Catalysed by succinate dehydrogenase flavoprotein subunit: sdhA (T479_17145); succinate dehydrogenase iron-sulfur subunit: T479_17140; succinate dehydrogenase cytochrome b subunit: T479_17150; succinate dehydrogenase membrane anchor subunit: T479_02990.

Other genes on the map:
  T479_01245: pyridine nucleotide-disulfide oxidoreductase [K03885; EC 1.6.5.9]
  T479_18645: NADH dehydrogenase [K03885; EC 1.6.5.9]
  T479_07545: menaquinol-cytochrome C reductase iron-sulfur subunit [K03886; EC 7.1.1.8]
  T479_07550: cytochrome B6 [K03887; EC 7.1.1.8]
  T479_07555: cytochrome CBB3 [K03888; EC 7.1.1.8]
  T479_04300: protoheme IX farnesyltransferase [K02257; EC 2.5.1.141]
  T479_14865: protoheme IX farnesyltransferase [K02257; EC 2.5.1.141]
  T479_04320: cytochrome B6 [K02277; EC 7.1.1.9]
  T479_04315: cytochrome B oxidoreductase [K02276; EC 7.1.1.9]
  T479_04310: cytochrome C oxidase [K02274; EC 7.1.1.9]
  T479_08325: cytochrome C [K02274; EC 7.1.1.9]
  T479_04305: cytochrome B [K02275; EC 7.1.1.9]
  T479_08330: cytochrome B5 [K02275; EC 7.1.1.9]
  T479_04295: heme A synthase [K02259; EC 1.17.99.9]
  T479_16605: cytochrome aa3 quinol oxidase subunit IV [K02829; EC 7.1.1.5]
  T479_16600: cytochrome O ubiquinol oxidase [K02828; EC 7.1.1.5]
  T479_16595: quinol oxidase subunit 1 [K02827; EC 7.1.1.5]
  T479_16590: quinol oxidase subunit 2 [K02826; EC 7.1.1.5]
  T479_01200: cytochrome D ubiquinol oxidase subunit I [K00425; EC 7.1.1.7]
  T479_20805: cytochrome D ubiquinol oxidase subunit I [K00425; EC 7.1.1.7]
  T479_01205: cytochrome D ubiquinol oxidase subunit II [K00426; EC 7.1.1.7]
  T479_20800: cytochrome D ubiquinol oxidase subunit II [K00426; EC 7.1.1.7]
  T479_02825: F0F1 ATP synthase subunit alpha [K02111; EC 7.1.2.2, 7.2.2.1]
  T479_02835: F0F1 ATP synthase subunit beta [K02112; EC 7.1.2.2, 7.2.2.1]
  T479_02830: F0F1 ATP synthase subunit gamma [K02115]
  T479_02820: F0F1 ATP synthase subunit delta [K02113]
  T479_02840: F0F1 ATP synthase subunit epsilon [K02114]
  T479_02805: ATP synthase subunit A [K02108]
  T479_02815: F0F1 ATP synthase subunit B [K02109]
  T479_02810: F0F1 ATP synthase subunit C [K02110]
  T479_21650: pyrophosphatase [K15986; EC 3.6.1.1]
  T479_19400: pyrophosphatase [K06019; EC 3.6.1.1]
  T479_03915: polyphosphate kinase [K00937; EC 2.7.4.1]

Modules complete in this genome:
  Succinate dehydrogenase, prokaryotes (M00149)
  Cytochrome bc1 complex respiratory unit (M00151)
  Cytochrome c oxidase, prokaryotes (M00155)
  Cytochrome aa3-600 menaquinol oxidase (M00416)
  F-type ATPase, prokaryotes and chloroplasts (M00157)
